Ethanolamine degradation in Bradyrhizobium oligotrophicum S58

Class: Amine and polyamine degradation. Proteins placed by automatic annotation (unreviewed entries).

Member: ethanolamine ammonia-lyase (EC 4.3.1.7). Genes: eutB (S58_42630, M4Z954), eutC (S58_42640, M4Z9A1), eutC (S58_56020, M4ZCT3)
  ethanolamine = acetaldehyde + NH4(+) [RHEA:15313]
